A KEGG organism pathway
Organism: Parabacteroides absconsus (Prokaryotes > Bacteria > Bacteroidota > Parabacteroides)
The steps and any description are KEGG's general ones. This genome's genes are matched to them by orthology.
Only part of this genome's gene assignments is listed here.

[Reactions]
- UDP-N-acetyl-alpha-D-glucosamine => UDP-N-acetyl-3-(1-carboxyvinyl)-D-glucosamine. Phosphoenolpyruvate + UDP-N-acetyl-alpha-D-glucosamine <=> UDP-N-acetyl-3-(1-carboxyvinyl)-D-glucosamine + Orthophosphate (R00660, EC 2.5.1.7). Catalysed by UDP-N-acetylglucosamine 1-carboxyvinyltransferase: murA (NEE14_015500).
- UDP-N-acetyl-3-(1-carboxyvinyl)-D-glucosamine => UDP-N-acetylmuramate. UDP-N-acetylmuramate + NAD+ <=> UDP-N-acetyl-3-(1-carboxyvinyl)-D-glucosamine + NADH + H+ (R03191, EC 1.3.1.98). Catalysed by UDP-N-acetylmuramate dehydrogenase: murB (NEE14_000590).
- UDP-N-acetyl-3-(1-carboxyvinyl)-D-glucosamine => UDP-N-acetylmuramate. UDP-N-acetylmuramate + NADP+ <=> UDP-N-acetyl-3-(1-carboxyvinyl)-D-glucosamine + NADPH + H+ (R03192, EC 1.3.1.98). Catalysed by UDP-N-acetylmuramate dehydrogenase: murB.
- alpha-D-Glucose 6-phosphate <=> D-Glucose 1-phosphate. D-Glucose 1-phosphate <=> alpha-D-Glucose 6-phosphate (R00959, EC 5.4.2.2). Catalysed by phosphoglucomutase: NEE14_004895.
- D-Mannose 6-phosphate <=> D-Mannose 1-phosphate (R01818, EC 5.4.2.8). Catalysed by phosphomannomutase: glmM (NEE14_000945).
- alpha-D-Galactose => alpha-D-Galactose 1-phosphate. ATP + alpha-D-Galactose <=> ADP + alpha-D-Galactose 1-phosphate (R01092, EC 2.7.1.6). Catalysed by galactokinase: galK (NEE14_004075).
- UDP-glucuronate <=> UDP-D-galacturonate (R01385, EC 5.1.3.6). Catalysed by UDP-glucuronate 4-epimerase: NEE14_003455.
- UDP-glucose <=> UDP-alpha-D-galactose (R00291, EC 5.1.3.2). Catalysed by UDP-glucose 4-epimerase: galE (NEE14_007445).
- UDP-N-acetyl-alpha-D-glucosamine <=> UDP-N-acetyl-D-galactosamine (R00418, EC 5.1.3.7). Catalysed by UDP-N-acetylglucosamine/UDP-N-acetyl-alpha-D-glucosaminouronate 4-epimerase: NEE14_012335.
- N-Acetyl-D-glucosamine 6-phosphate => D-Glucosamine 6-phosphate. N-Acetyl-D-glucosamine 6-phosphate + H2O <=> D-Glucosamine 6-phosphate + Acetate (R02059, EC 3.5.1.25). Catalysed by N-acetylglucosamine-6-phosphate deacetylase: nagA (NEE14_001135), nagA (NEE14_001140).
- N-Acetylmuramic acid 6-phosphate <=> N-Acetyl-D-glucosamine 6-phosphate. (R)-Lactate + N-Acetyl-D-glucosamine 6-phosphate <=> N-Acetylmuramic acid 6-phosphate + H2O (R08555, EC 4.2.1.126). Catalysed by N-acetylmuramic acid 6-phosphate etherase: murQ (NEE14_007325).
- D-Glucose 1-phosphate => dTDP-glucose. dTTP + D-Glucose 1-phosphate <=> Diphosphate + dTDP-glucose (R02328, EC 2.7.7.24). Catalysed by glucose-1-phosphate thymidylyltransferase: rfbA (NEE14_002290).

This pathway is Amino sugar and nucleotide sugar metabolism - Parabacteroides absconsus.
KEGG pathway pabc00520
Class: Metabolism > Glycan biosynthesis and metabolism

[Modules complete in this genome]
- UDP-GlcA/GalA biosynthesis, UDP-Glc => UDP-GlcA => UDP-GalA (M00999)
- UDP-Galf biosynthesis, UDP-Glc => UDP-Galf (M01004)
- GDP-Man biosynthesis, Fru-6P => GDP-Man (M01000)
